# Toluene degradation - Salmonella enterica subsp. enterica serovar Enteritidis EC20090193
KEGG pathway seno00623
Organism: Salmonella enterica subsp. enterica serovar Enteritidis EC20090193 (Prokaryotes > Bacteria > Enterobacteria > Salmonella)
Projected from a reference pathway through KEGG orthologs, so not all of it need apply to this organism.
Class: Metabolism > Xenobiotics biodegradation and metabolism

Reactions
  3-Chloro-2-methyldienelactone => 3-Chloro-2-methylmaleylacetate. 3-Chloro-2-methyldienelactone + H2O <=> 3-Chloro-2-methylmaleylacetate (R09220, EC 3.1.1.45). Catalysed by carboxymethylenebutenolidase: AU37_19445.
  2-Chloro-5-methyl-cis-dienelactone => 2-Chloro-5-methylmaleylacetate. 2-Chloro-5-methyl-cis-dienelactone + H2O <=> 2-Chloro-5-methylmaleylacetate (R09222, EC 3.1.1.45). Catalysed by carboxymethylenebutenolidase: AU37_19445.

Compounds on the reference map, across all species
Succinyl-CoA; 4-Hydroxybenzoate; Benzoate; 3,4-Dihydroxybenzoate; Benzaldehyde; Benzoyl-CoA; Benzyl alcohol; 3-Hydroxybenzoate; 4-Hydroxybenzaldehyde; Toluene; 3-Cresol; 4-Cresol; o-Cresol; 4-Sulfobenzoate; 2,3-Dihydroxytoluene; 3-Hydroxybenzaldehyde; 3-Hydroxybenzyl alcohol; 3-Methyl-cis,cis-hexadienedioate; 3-Methylmuconolactone; 4-Methylmuconolactone; Toluene-cis-dihydrodiol; Toluene-4-sulfonate; 4-Sulfobenzyl alcohol; 4-Sulfobenzaldehyde; 4-Methylcatechol; Benzylsuccinate; Benzylsuccinyl-CoA; E-Phenylitaconyl-CoA; (2S)-[(R)-Hydroxy(phenyl)methyl]succinyl-CoA; (S)-2-Benzoylsuccinyl-CoA; 2,4-Dimethylphenol; 2,4-Dichlorotoluene; 4,6-Dichloro-3-methyl-cis-1,2-dihydroxycyclohexa-3,5-diene; 4,6-Dichloro-3-methylcatechol; 3,5-Dichloro-2-methylmuconate; 2-Chloro-5-methyl-cis-dienelactone; 2-Chloro-5-methylmaleylacetate; 5-Methylmaleylacetate; 2-Methyl-3-oxoadipate; 3,5-Dichloro-2-methylmuconolactone; 3-Chloro-2-methyldienelactone; 3-Chloro-2-methylmaleylacetate; 4-Methyl-3-oxoadipate-enol-lactone; 4-Methyl-3-oxoadipate; 4-Hydroxy-3-methylbenzaldehyde; 4-Hydroxy-3-methylbenzoate; 4-Hydroxyisophthalate

Related pathways
  Benzoate degradation
